Organism: Marinobacter salinexigens. Proteins placed by automatic annotation (unreviewed entries).

Sub-pathway: (S)-malate from isocitrate
Step 2 of 2: malate synthase (EC 2.3.3.9). Genes: glcB (FWJ25_05845, A0A5B0VJJ8)
  glyoxylate + acetyl-CoA + H2O = (S)-malate + CoA + H(+) [RHEA:18181]

Pathway: glyoxylate cycle (carbohydrate metabolism) in Marinobacter salinexigens.
